Organism: Streptomyces apricus. Proteins placed by automatic annotation (unreviewed entries).

Sub-pathway: FAD from FMN
Step 1 of 1: FAD synthase (EC 2.7.7.2); riboflavin kinase (EC 2.7.1.26). Genes: FGF04_34495 (A0A5A9ZYJ3)
  FMN + ATP + H(+) = FAD + diphosphate [RHEA:17237]
  riboflavin + ATP = FMN + ADP + H(+) [RHEA:14357]

Pathway: FAD biosynthesis (cofactor biosynthesis) in Streptomyces apricus.
